Pantothenate and CoA biosynthesis in unclassified Lachnospiraceae (metagenomic species pangenome msp_0892)
Subsystem of Gut microbiome atlas model msp_0892, a genome-scale metabolic model of unclassified Lachnospiraceae (metagenomic species pangenome msp_0892). It holds 14 reactions.
The model file names no subsystems; reactions are grouped by the subsystem or pathway that their identifiers have in BiGG, VMH, KEGG or MetaCyc, so a group may be only a fragment of its pathway.

1. 2-Acetolactate pyruvate-lyase (carboxylating), EC 2.2.1.6, 4.1.3.18
   2 Pyruvate + H+ => CO2 + ALCTT  (cytosol)

2. 2,3-Dihydroxy-3-methylbutanoate:NADP+ oxidoreductase (isomerizing), EC 1.1.1.86
   NADPH + H+ + ALCTT => NADP + 2,3-Dihydroxy-isovalerate  (cytosol)

3. 2,3-Dihydroxy-3-methylbutanoate hydro-lyase, EC 4.2.1.9
   2,3-Dihydroxy-isovalerate => H2O + 3-Methyl-2-oxobutanoate  (cytosol)

4. 5,10-Methylenetetrahydrofolate:3-methyl-2-oxobutanoate, EC 2.1.2.11
   H2O + 3-Methyl-2-oxobutanoate + 5-10-Methylenetetrahydrofolate <=> Tetrahydrofolate + 2-Dehydropantoate  (cytosol)

5. (R)-Pantoate:NADP+ 2-oxidoreductase, EC 1.1.1.169
   NADPH + H+ + 2-Dehydropantoate => NADP + Pantoate  (cytosol)

6. ATP:pantothenate 4'-phosphotransferase, EC 2.7.1.33, 2.7.1.34
   ATP + Pantetheine => ADP + Phosphopantetheine  (cytosol)

7. ATP:pantetheine-4'-phosphate adenylyltransferase, EC 2.7.7.3
   ATP + Phosphopantetheine <=> PPi + Dephospho-CoA  (cytosol)

8. ATP:dephospho-CoA 3'-phosphotransferase, EC 2.7.1.24
   ATP + Dephospho-CoA => ADP + CoA  (cytosol)

9. ATP:pantothenate 4'-phosphotransferase, EC 2.7.1.33
   ATP + N-Pantothenoylcysteine <=> ADP + (R)-4'-Phosphopantothenoyl-L-cysteine  (cytosol)

10. N-[(R)-4'-Phosphopantothenoyl]-L-cysteine carboxy-lyase, EC 4.1.1.36
   H+ + (R)-4'-Phosphopantothenoyl-L-cysteine => CO2 + Phosphopantetheine  (cytosol)

11. CoA:apo-[acyl-carrier-protein] pantetheinephosphotransferase, EC 2.7.8.7
   CoA + apo-ACP => Adenosine 3-5-bisphosphate + ACP  (cytosol)

12. ATP:pantothenate 4'-phosphotransferase, EC 2.7.1.33
   ATP + PAN => ADP + 4-phosphopantothenate  (cytosol)

13. phosphopantothenate-cysteine ligase, EC 6.3.2.5
   CTP + L-Cysteine + 4-phosphopantothenate => PPi + CMP + (R)-4'-Phosphopantothenoyl-L-cysteine  (cytosol)

14. (R)-4'-Phosphopantothenate:L-cysteine ligase, EC 6.3.2.5
   ATP + L-Cysteine + 4-phosphopantothenate => PPi + AMP + (R)-4'-Phosphopantothenoyl-L-cysteine  (cytosol)